Organism: Salaquimonas pukyongi RR3-28, genome GCF_001953055.1 (Alphaproteobacteria); 2 of 3 orthologous groups of one pathway present.

- LipA, Lipoate synthase (COG0320; EC 2.8.1.8): BVL55_RS07415 (WP_075996351.1, 332 aa)
- LipB, Lipoate-protein ligase B (COG0321; EC 2.3.1.181): BVL55_RS06525 (WP_083649407.1, 257 aa)
Not found in this genome: LplA (COG0095)

Pathway or system: Lipoate biosynthesis.
